One subsystem of EMBL GEMs Rhodococcus pyridinivorans SB3094, a genome-scale metabolic model of Rhodococcus pyridinivorans SB3094: 8 reactions and 8 genes.
The model file names no subsystems; reactions are grouped by the subsystem or pathway that their identifiers have in BiGG, VMH, KEGG or MetaCyc, so a group may be only a fragment of its pathway.

1. Isocitrate lyase, EC 4.1.3.1
   Isocitrate → Glyoxylate + Succinate  (cytosol)
   Genes: aceA [WP_006553580_1]

2. Malate synthase, EC 2.3.3.9
   Acetyl-CoA + Glyoxylate + H2O → CoA + H+ + L-Malate  (cytosol)
   Genes: Y013_RS04340 [WP_006552754_1]

3. Malic enzyme (NAD), EC 1.1.1.39
   L-Malate + NAD+ → CO2 + NADH + Pyruvate  (cytosol)
   Genes: Y013_RS22335 [WP_024103455_1]

4. Malic enzyme (NADP), EC 1.1.1.40
   L-Malate + NADP+ → CO2 + NADPH + Pyruvate  (cytosol)
   Genes: Y013_RS22335 [WP_024103455_1]

5. Inorganic diphosphatase, EC 3.6.1.1
   H2O + Diphosphate → H+ + 2 Phosphate  (cytosol)
   Genes: Y013_RS18070 [WP_006550524_1] or surE [WP_006553565_1] or Y013_RS09165 [WP_024101731_1]

6. Inorganic triphosphatase, EC 3.6.1.25
   H2O + Inorganic triphosphate → H+ + Phosphate + Diphosphate  (cytosol)
   Genes: surE [WP_006553565_1] or Y013_RS09165 [WP_024101731_1]

7. Phosphoenolpyruvate carboxylase, EC 4.1.1.31
   CO2 + H2O + Phosphoenolpyruvate → H+ + Oxaloacetate + Phosphate  (cytosol)
   Genes: ppc [WP_019289285_1]

8. Phosphoenolpyruvate carboxykinase, EC 4.1.1.49
   ATP + Oxaloacetate → ADP + CO2 + Phosphoenolpyruvate  (cytosol)
   Genes: Y013_RS11280 [WP_024102057_1]

Subsystem: Anaplerotic Reactions